FAD biosynthesis in Acinetobacter indicus CIP 110367

Class: Cofactor biosynthesis. Proteins placed by automatic annotation (unreviewed entries).

Sub-pathway: FAD from FMN
Step 1 of 1: FAD synthase (EC 2.7.7.2); riboflavin kinase (EC 2.7.1.26). Genes: P253_01711 (V2VJF3)
  FMN + ATP + H(+) = FAD + diphosphate [RHEA:17237]
  riboflavin + ATP = FMN + ADP + H(+) [RHEA:14357]
